Pathway: Proteasome - Tessaracoccus aquimaris
KEGG pathway tes03050
Organism: Tessaracoccus aquimaris (Prokaryotes > Bacteria > Actinomycetota > Tessaracoccus)
Derived from the reference map by orthology, which does not show that the pathway is active here.
Class: Genetic Information Processing > Folding, sorting and degradation

## Genes
BW730_05895: proteasome subunit alpha [K03432; EC 3.4.25.1]
BW730_05900: proteasome subunit beta [K03433; EC 3.4.25.1]
